Heme O biosynthesis in Marinifilum breve

Class: Porphyrin-containing compound metabolism. Proteins placed by automatic annotation (unreviewed entries).

Sub-pathway: heme O from protoheme
Step 1 of 1: heme o synthase (EC 2.5.1.141). Genes: ctaB (DF185_12390, A0A2V4A9Q8)
  heme b + (2E,6E)-farnesyl diphosphate + H2O = Fe(II)-heme o + diphosphate [RHEA:28070]
